beta-Lactam resistance - Neisseria subflava
KEGG pathway nsf01501
Organism: Neisseria subflava (Prokaryotes > Bacteria > Betaproteobacteria > Neisseria)
Derived from the reference map by orthology, which does not show that the pathway is active here.
Class: Human Diseases > Drug resistance: antimicrobial

Interactions and regulation (reference wiring, genes placed by orthology):
  Key: -> activation, -| inhibition, => induced expression, =| repressed expression, --- binding, -+- dissociation, ..> indirect effect, -/- lost interaction, ... state change.
  beta-Lactam antibiotics -| FAH66_10595 [mrcA]; mrdA; FAH66_07415 [ftsI]; the complex of FAH66_06210 [acrB] + FAH66_06215 [acrA] + FAH66_06205 [oprM]/FAH66_06685 [oprM]
  beta-Lactam antibiotics -> FAH66_07170 [ampG]; oppB group (oppB, oppC, FAH66_02210 [oppA], FAH66_02230 [oppF]) (indirect effect)
  oppB group -> nagZ (indirect effect)
  FAH66_07170 [ampG] -> nagZ (indirect effect)

Genes:
  FAH66_07170: AmpG family muropeptide MFS transporter [K08218]
  nagZ (FAH66_00870): beta-N-acetylhexosaminidase [K01207; EC 3.2.1.52]
  FAH66_02210: oligopeptide ABC transporter substrate-binding protein OppA [K15580]
  oppB (FAH66_02220): oligopeptide ABC transporter permease OppB [K15581]
  oppC (FAH66_02225): oligopeptide ABC transporter permease OppC [K15582]
  FAH66_02230: ABC transporter ATP-binding protein [K10823]
  FAH66_06215: efflux RND transporter periplasmic adaptor subunit [K03585]
  FAH66_06210: efflux RND transporter permease subunit [K18138]
  FAH66_06205: efflux transporter outer membrane subunit [K18139]
  FAH66_06685: efflux transporter outer membrane subunit [K18139]
  FAH66_10595: penicillin-binding protein 1A [K05366; EC 2.4.99.28, 3.4.16.4]
  mrdA (FAH66_05605): penicillin-binding protein 2 [K05515; EC 3.4.16.4]
  FAH66_07415: penicillin-binding protein 2 [K03587; EC 3.4.16.4]
